Nitrate assimilation

Organism: Daucus carota
Source: Plant Reactome R-DCA-1119291; GO: nitrate assimilation (GO:0042128)

Inferred computationally, by protein orthology, from the curated rice pathway; names of forms and residue numbers follow that pathway's proteins.

Part of: Inorganic nutrients metabolism

Steps (the source gives no order):

Step 1. Formation of L-Gln from L-Glu in cytosol
Equation: NH3 + ATP + L-Glu → ADP + L-Gln + Pi
Takes place in: cytosol
Enzyme or catalyst: LOC108216208, glutamine synthetase activity (EC 6.3.1.2)
Where:
  L-Glu = L-glutamate(1-)
  L-Gln = L-glutamine zwitterion
Leads on, in another pathway, to: L-glutamine+2-oxaloglutarate+ 2 reduced ferredoxins->2 L-glutamate+2 oxidized ferredoxins (in Glutamate biosynthesis V); glutamate synthesis (NADH dependent) plastidic (in Glutamate biosynthesis IV)

Step 2. nitrate reductase (NADH)
Equation: H+ + NADH + NO3- → H2O + NAD+ + Nitrite
Takes place in: cytosol
Enzyme or catalyst: Homologues of nitrate reductase (LOC_OS02G53130), nitrate reductase (NADH) activity (EC 1.7.1.1)
Where:
  NO3- = nitrate
  Homologues of nitrate reductase (LOC_OS02G53130) = any of LOC108218952, LOC108215759, LOC108216720

Genes (4): LOC108215759, LOC108216208, LOC108216720, LOC108218952